# Inositol phosphate metabolism - Morganella morganii
KEGG pathway mmk00562
Organism: Morganella morganii (Prokaryotes > Bacteria > Enterobacteria > Morganella)
Genes are placed on KEGG's reference pathway by orthology. The organism may not use every step.
Class: Metabolism > Carbohydrate metabolism

[Reactions]
- 1D-myo-Inositol 3-phosphate => myo-Inositol. 1D-myo-Inositol 3-phosphate + H2O <=> myo-Inositol + Orthophosphate (R01187, EC 3.1.3.25). Catalysed by myo-inositol-1(or 4)-monophosphatase: MU9_1694.
- 1-Phosphatidyl-D-myo-inositol => Inositol 1-phosphate. 1-Phosphatidyl-D-myo-inositol + H2O <=> Inositol 1-phosphate + 1,2-Diacyl-sn-glycerol (R03332, EC 4.6.1.13). Catalysed by 1-phosphatidylinositol phosphodiesterase: MU9_1927.
- Inositol 1-phosphate => myo-Inositol. Inositol 1-phosphate + H2O <=> myo-Inositol + Orthophosphate (R01185, EC 3.1.3.25). Catalysed by myo-inositol-1(or 4)-monophosphatase: MU9_1694.
- Glycerone phosphate => D-Glyceraldehyde 3-phosphate. D-Glyceraldehyde 3-phosphate <=> Glycerone phosphate (R01015, EC 5.3.1.1). Catalysed by triosephosphate isomerase (TIM): MU9_572.
- myo-Inositol 4-phosphate => myo-Inositol. myo-Inositol 4-phosphate + H2O <=> myo-Inositol + Orthophosphate (R01186, EC 3.1.3.25). Catalysed by myo-inositol-1(or 4)-monophosphatase: MU9_1694.
